Bacterial chemotaxis - Sporosarcina pasteurii
KEGG pathway spae02030
Organism: Sporosarcina pasteurii (Prokaryotes > Bacteria > Bacilli > Sporosarcina)
Derived from the reference map by orthology, which does not show that the pathway is active here.
Only part of this genome's gene assignments is listed here.
Class: Cellular Processes > Cell motility

[Interactions and regulation (reference wiring, genes placed by orthology)]
  E2C16_08525 [cheA] activates E2C16_08530 [cheB] by phosphorylation.
  E2C16_08530 [cheB] activates and inhibits E2C16_01450 [mcp] by demethylation.
  E2C16_01450 [mcp] activates E2C16_08525 [cheA].
  E2C16_08510 [cheD] activates E2C16_01450 [mcp].
  E2C16_07445 [cheR] activates and inhibits E2C16_01450 [mcp] by methylation.
  The complex of fliY + fliM + fliG acts indirectly on motB.

[Genes]
  E2C16_07445: protein-glutamate O-methyltransferase CheR [K00575; EC 2.1.1.80]
  fliG (E2C16_08640): flagellar motor switch protein FliG [K02410]
  fliM (E2C16_08585): flagellar motor switch protein FliM [K02416]
  fliY (E2C16_08580): flagellar motor switch protein FliN [K02417]
  motB (E2C16_00385): chemotaxis protein MotB [K02557]
  E2C16_01450: methyl-accepting chemotaxis protein [K03406]
  E2C16_08525: chemotaxis protein CheA [K03407; EC 2.7.13.3]
  E2C16_08510: chemotaxis protein CheD [K03411; EC 3.5.1.44]
  E2C16_08530: chemotaxis response regulator protein-glutamate methylesterase [K03412; EC 3.1.1.61, 3.5.1.44]
